Cytoskeleton organisation > plastid movement
Setaria italica, MapMan bin assignment (PLAZA 5.0)

Identifier: 20.5
Parent bin: Cytoskeleton organisation
Child terms with annotated genes: Cytoskeleton organisation > plastid movement > motility factor (CHUP) (1); Cytoskeleton organisation > plastid movement > accessory motility factor (KAC) (1); Cytoskeleton organisation > plastid movement > actin filament-bundling factor (THRUMIN) (1); Cytoskeleton organisation > plastid movement > actin stability factor (PMI1) (3); Cytoskeleton organisation > plastid movement > actin stability co-factor (PMIR) (1); Cytoskeleton organisation > plastid movement > actin filament reorganisation factor (JAC1) (1); Cytoskeleton organisation > plastid movement > WEB1-PMI2 actin filament reorganisation complex (3)

Cytoskeleton organisation > plastid movement > motility factor (CHUP) (1):
Seita.3G136300

Cytoskeleton organisation > plastid movement > accessory motility factor (KAC) (1):
Seita.4G077400

Cytoskeleton organisation > plastid movement > actin filament-bundling factor (THRUMIN) (1):
Seita.5G004500

Cytoskeleton organisation > plastid movement > actin stability factor (PMI1) (3):
- Seita.9G341300
- Seita.2G302100
- Seita.4G170300

Cytoskeleton organisation > plastid movement > actin stability co-factor (PMIR) (1):
Seita.5G294300

Cytoskeleton organisation > plastid movement > actin filament reorganisation factor (JAC1) (1):
Seita.9G504100

Cytoskeleton organisation > plastid movement > WEB1-PMI2 actin filament reorganisation complex (3):
Seita.5G279700, Seita.2G392100, Seita.9G375900
